MapMan bin: Carbohydrate metabolism > nucleotide sugar biosynthesis > nucleotide rhamnose biosynthesis > dTDP-rhamnose synthase (NRS-ER)
Species: Arabidopsis thaliana
Database: MapMan bin assignment (MapMan store resource 532)
Identifier: 3.13.6.2
Parent bin: Carbohydrate metabolism > nucleotide sugar biosynthesis > nucleotide rhamnose biosynthesis

Genes assigned to this bin (1):
- NRS/ER (nucleotide-rhamnose synthase/epimerase-reductase)
